Organism: Nitratiruptor tergarcus DSM 16512. Proteins placed by automatic annotation (unreviewed entries).

Sub-pathway: 2-oxobutanoate from L-threonine
Step 1 of 1: L-serine ammonia-lyase (EC 4.3.1.17). Genes: SAMN05660197_1402 (A0A1W1WTR9)
  L-serine = pyruvate + NH4(+) [RHEA:19169]

Sub-pathway: L-isoleucine from 2-oxobutanoate
Step 1 of 4: acetolactate synthase (EC 2.2.1.6). Genes: SAMN05660197_1405 (A0A1W1WTD7), SAMN05660197_1404 (A0A1W1WTH9)
  2 pyruvate + H(+) = (2S)-2-acetolactate + CO2 [RHEA:25249]
Step 2 of 4: ketol-acid reductoisomerase (NADP(+)) (EC 1.1.1.86); ketol-acid reductoisomerase [NAD(P)(+)] (EC 1.1.1.383). Genes: ilvC (SAMN05660197_1185, A0A1W1WSS8)
  (2R)-2,3-dihydroxy-3-methylbutanoate + NADP(+) = (2S)-2-acetolactate + NADPH + H(+) [RHEA:22068]
  (2R,3R)-2,3-dihydroxy-3-methylpentanoate + NADP(+) = (S)-2-ethyl-2-hydroxy-3-oxobutanoate + NADPH + H(+) [RHEA:13493]
Step 3 of 4: dihydroxy-acid dehydratase (EC 4.2.1.9). Genes: ilvD (SAMN05660197_0568, A0A1W1WS09)
  (2R,3R)-2,3-dihydroxy-3-methylpentanoate = (S)-3-methyl-2-oxopentanoate + H2O [RHEA:27694]
  (2R)-2,3-dihydroxy-3-methylbutanoate = 3-methyl-2-oxobutanoate + H2O [RHEA:24809]
Step 4 of 4: branched-chain-amino-acid transaminase (EC 2.6.1.42). Genes: ilvE (SAMN05660197_0099, A0A1W1WQQ2)
  L-isoleucine + 2-oxoglutarate = (S)-3-methyl-2-oxopentanoate + L-glutamate [RHEA:24801]
  L-leucine + 2-oxoglutarate = 4-methyl-2-oxopentanoate + L-glutamate [RHEA:18321]
  L-valine + 2-oxoglutarate = 3-methyl-2-oxobutanoate + L-glutamate [RHEA:24813]

Pathway: L-isoleucine biosynthesis (amino-acid biosynthesis) in Nitratiruptor tergarcus DSM 16512.
